Cytoskeleton organisation > microfilament network > actin polymerisation > fimbrin actin-crosslinking factor
Calamus simplicifolius, MapMan bin assignment (PLAZA 5.0)

Identifier: 20.2.2.4
Parent bin: Cytoskeleton organisation > microfilament network > actin polymerisation

Genes assigned to this bin (6):
CALSI_Maker00004377, CALSI_Maker00006920, CALSI_Maker00006921, CALSI_Maker00012681, CALSI_Maker00023254, CALSI_Maker00034012
